# DNA damage response > homologous recombination repair (HR) > DNA resection MRE11-RAD50-NBS1 (MRN) complex > component NBS1

Organism: Chenopodium quinoa
Source: MapMan bin assignment (PLAZA 5.0)

Genes assigned to this bin (2):
- LOC110694481 (nijmegen breakage syndrome 1 protein-like)
- LOC110712650 (nijmegen breakage syndrome 1 protein-like)

Identifier: 14.3.3.3
Parent bin: DNA damage response > homologous recombination repair (HR) > DNA resection MRE11-RAD50-NBS1 (MRN) complex
